N(7)-methylguanine-tRNA biosynthesis in Romboutsia ilealis

Class: tRNA modification. Proteins placed by automatic annotation (unreviewed entries).

Member: tRNA (guanine(46)-N(7))-methyltransferase (EC 2.1.1.33). Genes: trmB (CRIB_1234, A0A1V1I341)
  guanosine(46) in tRNA + S-adenosyl-L-methionine = N(7)-methylguanosine(46) in tRNA + S-adenosyl-L-homocysteine [RHEA:42708]
